Regulon: 676708010 targets
Species: Sisymbrium irio
Database: PlantRegMap
Method: promoter scan with the factor's binding motif, no further support

Genes with the motif in their promoter (52):
676696282, 676697712, 676706502, 676711334, 676712120, 676713126, 676714484, 676717488, 676717914, 676718816, 676720012, 676720248, 676722974, 676724534, 676725876, 676730076, 676733106, 676733610, 676735890, 676737024, 676737026, 676737518, 676738442, 676740188, 676740244,
676744348, 676748828, 676749012, 676750978, 676751426, 676751928, 676753494, 676756876, 676758064, 676759944, 676760312, 676760996, 676762064, 676762622, 676767198, 676771692, 676772508, 676773574, 676777362, 676783214, 676783476, 676786546, 676786714, 676786926, 676788288,
676791956, 676793342
